Organism: Sneathia vaginalis SN35, genome GCF_000973085.1 (Fusobacteriota); 1 of 8 orthologous groups of one pathway present.

- UbiE, Ubiquinone/menaquinone biosynthesis C-methylase UbiE/MenG (COG2226): VC03_RS00160 (WP_046328119.1, 246 aa)
Not found in this genome: CypX (COG2124), BioW (COG1424), BioF (COG0156), BioA (COG0161), BioD (COG0132), BioB (COG0502), BirA2 (COG0340)

Pathway or system: Biotin biosynthesis.
